External stimuli response > light > red/far red light > transcriptional regulator (PIF)
Medicago truncatula, MapMan bin assignment (PLAZA 5.0)

Identifier: 26.1.1.7
Parent bin: External stimuli response > light > red/far red light

Genes assigned to this bin (4):
Medtr1g069155 Medtr1g084980 Medtr3g449770 Medtr7g111320
